A KEGG organism pathway
Organism: Babesia microti (Eukaryotes > Protists > Alveolates > Apicomplexans)
Derived from the reference map by orthology, which does not show that the pathway is active here.

[Reactions]
L-Glutamate <=> Ammonia. L-Glutamate + NAD+ + H2O <=> 2-Oxoglutarate + Ammonia + NADH + H+ (R00243, EC 1.4.1.2). Catalysed by glutamate dehydrogenase: BMR1_01G01990.
L-Glutamate <=> Ammonia. L-Glutamate + NADP+ + H2O <=> 2-Oxoglutarate + Ammonia + NADPH + H+ (R00248, EC 1.4.1.4). Catalysed by glutamate dehydrogenase (NADP+): BMR1_03g03380.

Name of this pathway: Nitrogen metabolism - Babesia microti
KEGG pathway bmic00910
Class: Metabolism > Energy metabolism
